# Lipoic acid metabolism - Thalassomonas haliotis
KEGG pathway that00785
Organism: Thalassomonas haliotis (Prokaryotes > Bacteria > other Gammaproteobacteria > Thalassomonas)
Genes are placed on KEGG's reference pathway by orthology. The organism may not use every step.
Class: Metabolism > Metabolism of cofactors and vitamins

## Pyruvate oxidation, pyruvate => acetyl-CoA (module M00307, complete in this genome)
1. Pyruvate + Thiamin diphosphate => 2-(alpha-Hydroxyethyl)thiamine diphosphate. Pyruvate + Thiamin diphosphate <=> 2-(alpha-Hydroxyethyl)thiamine diphosphate + CO2 (R00014, EC 1.2.4.1). Catalysed by pyruvate dehydrogenase E1 component: aceE (H3N35_23785).
2. 2-(alpha-Hydroxyethyl)thiamine diphosphate + Enzyme N6-(lipoyl)lysine <=> [Dihydrolipoyllysine-residue acetyltransferase] S-acetyldihydrolipoyllysine + Thiamin diphosphate (R03270, EC 1.2.4.1). Catalysed by pyruvate dehydrogenase E1 component: aceE.
3. [Dihydrolipoyllysine-residue acetyltransferase] S-acetyldihydrolipoyllysine => Acetyl-CoA + Enzyme N6-(dihydrolipoyl)lysine. Acetyl-CoA + Enzyme N6-(dihydrolipoyl)lysine <=> CoA + [Dihydrolipoyllysine-residue acetyltransferase] S-acetyldihydrolipoyllysine (R02569, EC 2.3.1.12). Catalysed by pyruvate dehydrogenase E2 component (dihydrolipoyllysine-residue acetyltransferase): aceF (H3N35_23780).
- Alternative to steps 1-3: Pyruvate => Acetyl-CoA. Pyruvate + CoA + NAD+ <=> Acetyl-CoA + CO2 + NADH + H+ (R00209, EC 1.2.1.104). Catalysed by pyruvate dehydrogenase E1 component: aceE; dihydrolipoyl dehydrogenase: H3N35_08215, lpdA (H3N35_23775); pyruvate dehydrogenase E2 component (dihydrolipoyllysine-residue acetyltransferase): aceF.
4. Enzyme N6-(dihydrolipoyl)lysine <=> Enzyme N6-(lipoyl)lysine. Enzyme N6-(dihydrolipoyl)lysine + NAD+ <=> Enzyme N6-(lipoyl)lysine + NADH + H+ (R07618, EC 1.8.1.4). Catalysed by dihydrolipoyl dehydrogenase: H3N35_08215, lpdA.

## Lipoic acid biosynthesis, plants and bacteria, octanoyl-ACP => dihydrolipoyl-E2/H (module M00881, complete in this genome)
1. Octanoyl-[acp] => [Lipoyl-carrier protein E2]-N6-octanoyl-L-lysine. Octanoyl-[acp] + Lipoyl-carrier protein E2 <=> [Lipoyl-carrier protein E2]-N6-octanoyl-L-lysine + Acyl-carrier protein (R12427, EC 2.3.1.181). Catalysed by lipoyl(octanoyl) transferase: lipB (H3N35_07830).
2. [Lipoyl-carrier protein E2]-N6-octanoyl-L-lysine => Enzyme N6-(dihydrolipoyl)lysine. [Lipoyl-carrier protein E2]-N6-octanoyl-L-lysine + [Fe-S] cluster scaffold protein carrying a [4Fe-4S]2+ cluster + 2 S-Adenosyl-L-methionine + 2 Reduced [2Fe-2S] ferredoxin + 8 H+ <=> Enzyme N6-(dihydrolipoyl)lysine + [Fe-S] cluster scaffold protein + 2 Hydrogen sulfide + 4 Fe2+ + 2 L-Methionine + 2 5'-Deoxyadenosine + 2 Oxidized [2Fe-2S] ferredoxin (R12423, EC 2.8.1.8). Catalysed by lipoyl synthase: lipA (H3N35_07825).
3. From the substrate of step 1: Octanoyl-[acp] => [Glycine cleavage system H]-N6-octanoyl-L-lysine. Octanoyl-[acp] + Glycine cleavage system H <=> [Glycine cleavage system H]-N6-octanoyl-L-lysine + Acyl-carrier protein (R12428, EC 2.3.1.181). Catalysed by lipoyl(octanoyl) transferase: lipB.
4. [Glycine cleavage system H]-N6-octanoyl-L-lysine => Dihydrolipoylprotein. [Glycine cleavage system H]-N6-octanoyl-L-lysine + [Fe-S] cluster scaffold protein carrying a [4Fe-4S]2+ cluster + 2 S-Adenosyl-L-methionine + 2 Reduced [2Fe-2S] ferredoxin + 8 H+ <=> Dihydrolipoylprotein + [Fe-S] cluster scaffold protein + 2 Hydrogen sulfide + 4 Fe2+ + 2 L-Methionine + 2 5'-Deoxyadenosine + 2 Oxidized [2Fe-2S] ferredoxin (R12424, EC 2.8.1.8). Catalysed by lipoyl synthase: lipA.

## Glycine cleavage system (module M00621, complete in this genome)
1. Glycine + Lipoylprotein <=> [Protein]-S8-aminomethyldihydrolipoyllysine + CO2 (R03425, EC 1.4.4.2). Catalysed by glycine cleavage system P protein (glycine dehydrogenase): gcvP (H3N35_20695).
2. [Protein]-S8-aminomethyldihydrolipoyllysine + Tetrahydrofolate <=> Dihydrolipoylprotein + 5,10-Methylenetetrahydrofolate + Ammonia (R04125, EC 2.1.2.10). Catalysed by glycine cleavage system T protein (aminomethyltransferase): gcvT (H3N35_20705).
3. Dihydrolipoylprotein <=> Lipoylprotein. Dihydrolipoylprotein + NAD+ <=> Lipoylprotein + NADH + H+ (R03815, EC 1.8.1.4). Catalysed by dihydrolipoyl dehydrogenase: H3N35_08215, lpdA.
4. From the substrate of step 2: Glycine + Tetrahydrofolate => Ammonia + 5,10-Methylenetetrahydrofolate. Glycine + Tetrahydrofolate + NAD+ <=> 5,10-Methylenetetrahydrofolate + Ammonia + CO2 + NADH + H+ (R01221, EC 1.4.1.27). Catalysed by glycine cleavage system P protein (glycine dehydrogenase): gcvP; dihydrolipoyl dehydrogenase: H3N35_08215, lpdA; glycine cleavage system T protein (aminomethyltransferase): gcvT; glycine cleavage system H protein: gcvH (H3N35_20700).

## Further reactions
- Links Enzyme N6-(dihydrolipoyl)lysine + 2-Methylpropanoyl-CoA and [Dihydrolipoyllysine-residue (2-methylpropanoyl)transferase] S-(2-methylpropanoyl)dihydrolipoyllysine. 2-Methylpropanoyl-CoA + Enzyme N6-(dihydrolipoyl)lysine <=> CoA + [Dihydrolipoyllysine-residue (2-methylpropanoyl)transferase] S-(2-methylpropanoyl)dihydrolipoyllysine (R02662, EC 2.3.1.168). Catalysed by 2-oxoisovalerate dehydrogenase E2 component (dihydrolipoyl transacylase): H3N35_09930.
- Links Enzyme N6-(dihydrolipoyl)lysine + (S)-2-Methylbutanoyl-CoA and [Dihydrolipoyllysine-residue (2-methylpropanoyl)transferase] S-(2-methylbutanoyl)dihydrolipoyllysine. (S)-2-Methylbutanoyl-CoA + Enzyme N6-(dihydrolipoyl)lysine <=> CoA + [Dihydrolipoyllysine-residue (2-methylpropanoyl)transferase] S-(2-methylbutanoyl)dihydrolipoyllysine (R03174, EC 2.3.1.168). Catalysed by 2-oxoisovalerate dehydrogenase E2 component (dihydrolipoyl transacylase): H3N35_09930.
- Links Enzyme N6-(dihydrolipoyl)lysine + 3-Methylbutanoyl-CoA and [Dihydrolipoyllysine-residue (2-methylpropanoyl)transferase] S-(3-methylbutanoyl)dihydrolipoyllysine. 3-Methylbutanoyl-CoA + Enzyme N6-(dihydrolipoyl)lysine <=> CoA + [Dihydrolipoyllysine-residue (2-methylpropanoyl)transferase] S-(3-methylbutanoyl)dihydrolipoyllysine (R04097, EC 2.3.1.168). Catalysed by 2-oxoisovalerate dehydrogenase E2 component (dihydrolipoyl transacylase): H3N35_09930.
- 2-Oxoglutarate + Thiamin diphosphate => 3-Carboxy-1-hydroxypropyl-ThPP. 2-Oxoglutarate + Thiamin diphosphate <=> 3-Carboxy-1-hydroxypropyl-ThPP + CO2 (R00621, EC 1.2.4.2). Catalysed by 2-oxoglutarate dehydrogenase E1 component: H3N35_18820.
- 3-Carboxy-1-hydroxypropyl-ThPP + Enzyme N6-(lipoyl)lysine <=> [Dihydrolipoyllysine-residue succinyltransferase] S-succinyldihydrolipoyllysine + Thiamin diphosphate (R03316, EC 1.2.4.2). Catalysed by 2-oxoglutarate dehydrogenase E1 component: H3N35_18820.
- Links Thiamin diphosphate + 3-Methyl-2-oxobutanoic acid and 2-Methyl-1-hydroxypropyl-ThPP. 3-Methyl-2-oxobutanoic acid + Thiamin diphosphate <=> 2-Methyl-1-hydroxypropyl-ThPP + CO2 (R07599, EC 1.2.4.4). Catalysed by 2-oxoisovalerate dehydrogenase E1 component subunit alpha: H3N35_09920; 2-oxoisovalerate dehydrogenase E1 component subunit beta: H3N35_09925; 2-oxoisovalerate dehydrogenase E1 component: H3N35_24100.
- Links 2-Methyl-1-hydroxypropyl-ThPP + Enzyme N6-(lipoyl)lysine and Thiamin diphosphate + [Dihydrolipoyllysine-residue (2-methylpropanoyl)transferase] S-(2-methylpropanoyl)dihydrolipoyllysine. 2-Methyl-1-hydroxypropyl-ThPP + Enzyme N6-(lipoyl)lysine <=> [Dihydrolipoyllysine-residue (2-methylpropanoyl)transferase] S-(2-methylpropanoyl)dihydrolipoyllysine + Thiamin diphosphate (R07600, EC 1.2.4.4). Catalysed by 2-oxoisovalerate dehydrogenase E1 component subunit alpha: H3N35_09920; 2-oxoisovalerate dehydrogenase E1 component subunit beta: H3N35_09925; 2-oxoisovalerate dehydrogenase E1 component: H3N35_24100.
- Links Thiamin diphosphate + 4-Methyl-2-oxopentanoate and 3-Methyl-1-hydroxybutyl-ThPP. 4-Methyl-2-oxopentanoate + Thiamin diphosphate <=> 3-Methyl-1-hydroxybutyl-ThPP + CO2 (R07601, EC 1.2.4.4). Catalysed by 2-oxoisovalerate dehydrogenase E1 component subunit alpha: H3N35_09920; 2-oxoisovalerate dehydrogenase E1 component subunit beta: H3N35_09925; 2-oxoisovalerate dehydrogenase E1 component: H3N35_24100.
- Links 3-Methyl-1-hydroxybutyl-ThPP + Enzyme N6-(lipoyl)lysine and Thiamin diphosphate + [Dihydrolipoyllysine-residue (2-methylpropanoyl)transferase] S-(3-methylbutanoyl)dihydrolipoyllysine. 3-Methyl-1-hydroxybutyl-ThPP + Enzyme N6-(lipoyl)lysine <=> [Dihydrolipoyllysine-residue (2-methylpropanoyl)transferase] S-(3-methylbutanoyl)dihydrolipoyllysine + Thiamin diphosphate (R07602, EC 1.2.4.4). Catalysed by 2-oxoisovalerate dehydrogenase E1 component subunit alpha: H3N35_09920; 2-oxoisovalerate dehydrogenase E1 component subunit beta: H3N35_09925; 2-oxoisovalerate dehydrogenase E1 component: H3N35_24100.
- Links Thiamin diphosphate + (S)-3-Methyl-2-oxopentanoic acid and 2-Methyl-1-hydroxybutyl-ThPP. (S)-3-Methyl-2-oxopentanoic acid + Thiamin diphosphate <=> 2-Methyl-1-hydroxybutyl-ThPP + CO2 (R07603, EC 1.2.4.4). Catalysed by 2-oxoisovalerate dehydrogenase E1 component subunit alpha: H3N35_09920; 2-oxoisovalerate dehydrogenase E1 component subunit beta: H3N35_09925; 2-oxoisovalerate dehydrogenase E1 component: H3N35_24100.
- Links 2-Methyl-1-hydroxybutyl-ThPP + Enzyme N6-(lipoyl)lysine and Thiamin diphosphate + [Dihydrolipoyllysine-residue (2-methylpropanoyl)transferase] S-(2-methylbutanoyl)dihydrolipoyllysine. 2-Methyl-1-hydroxybutyl-ThPP + Enzyme N6-(lipoyl)lysine <=> [Dihydrolipoyllysine-residue (2-methylpropanoyl)transferase] S-(2-methylbutanoyl)dihydrolipoyllysine + Thiamin diphosphate (R07604, EC 1.2.4.4). Catalysed by 2-oxoisovalerate dehydrogenase E1 component subunit alpha: H3N35_09920; 2-oxoisovalerate dehydrogenase E1 component subunit beta: H3N35_09925; 2-oxoisovalerate dehydrogenase E1 component: H3N35_24100.
- [Dihydrolipoyllysine-residue succinyltransferase] S-glutaryldihydrolipoyllysine => Enzyme N6-(dihydrolipoyl)lysine + Glutaryl-CoA. Glutaryl-CoA + Enzyme N6-(dihydrolipoyl)lysine <=> CoA + [Dihydrolipoyllysine-residue succinyltransferase] S-glutaryldihydrolipoyllysine (R02571, EC 2.3.1.61). Catalysed by 2-oxoglutarate dehydrogenase E2 component (dihydrolipoamide succinyltransferase): odhB (H3N35_18815).
- [Dihydrolipoyllysine-residue succinyltransferase] S-succinyldihydrolipoyllysine => Succinyl-CoA + Enzyme N6-(dihydrolipoyl)lysine. Succinyl-CoA + Enzyme N6-(dihydrolipoyl)lysine <=> CoA + [Dihydrolipoyllysine-residue succinyltransferase] S-succinyldihydrolipoyllysine (R02570, EC 2.3.1.61). Catalysed by 2-oxoglutarate dehydrogenase E2 component (dihydrolipoamide succinyltransferase): odhB.

## Compounds on the reference map, across all species
CO2; Ammonia; Pyruvate; Acetyl-CoA; 2-Oxoglutarate; Glycine; Thiamin diphosphate; Succinyl-CoA; Tetrahydrofolate; 3-Methyl-2-oxobutanoic acid; 5,10-Methylenetetrahydrofolate; 4-Methyl-2-oxopentanoate; 2-Oxoadipate; Glutaryl-CoA; 2-Methylpropanoyl-CoA; (S)-3-Methyl-2-oxopentanoic acid; [Protein]-S8-aminomethyldihydrolipoyllysine; Octanoyl-CoA; Lipoylprotein; Dihydrolipoate; 3-Methylbutanoyl-CoA; Dihydrolipoylprotein; 2-(alpha-Hydroxyethyl)thiamine diphosphate; 3-Carboxy-1-hydroxypropyl-ThPP; Octanoyl-[acp]; [Dihydrolipoyllysine-residue succinyltransferase] S-glutaryldihydrolipoyllysine; Octanoic acid; Enzyme N6-(lipoyl)lysine; Enzyme N6-(dihydrolipoyl)lysine; 3-Methyl-1-hydroxybutyl-ThPP; [Dihydrolipoyllysine-residue (2-methylpropanoyl)transferase] S-(3-methylbutanoyl)dihydrolipoyllysine; 2-Methyl-1-hydroxypropyl-ThPP; [Dihydrolipoyllysine-residue (2-methylpropanoyl)transferase] S-(2-methylpropanoyl)dihydrolipoyllysine; 2-Methyl-1-hydroxybutyl-ThPP; [Dihydrolipoyllysine-residue (2-methylpropanoyl)transferase] S-(2-methylbutanoyl)dihydrolipoyllysine; (S)-2-Methylbutanoyl-CoA; Lipoyl-AMP; (R)-Lipoate; [Dihydrolipoyllysine-residue succinyltransferase] S-succinyldihydrolipoyllysine; [Dihydrolipoyllysine-residue acetyltransferase] S-acetyldihydrolipoyllysine; [Glycine cleavage system H]-N6-octanoyl-L-lysine; [Lipoyl-carrier protein E2]-N6-octanoyl-L-lysine; Dihydrolipoyl-AMP; 4-Carboxy-1-hydroxybutyryl-ThPP

## Modules complete in this genome
- Glycine cleavage system (M00621)
- Pyruvate oxidation, pyruvate => acetyl-CoA (M00307)
- Lipoic acid biosynthesis, plants and bacteria, octanoyl-ACP => dihydrolipoyl-E2/H (M00881)

## Related pathways
- Citrate cycle (TCA cycle); Fatty acid biosynthesis; Glycine, serine and threonine metabolism; Valine, leucine and isoleucine degradation; Lysine degradation; Pyruvate metabolism
